Galactose metabolism in Simiaoa sunii

Class: Carbohydrate metabolism. Proteins placed by automatic annotation (unreviewed entries).

Member: galactokinase (EC 2.7.1.6). Genes: galK (H9Q77_00215, A0A7G9FZQ5)
  alpha-D-galactose + ATP = alpha-D-galactose 1-phosphate + ADP + H(+) [RHEA:13553]
Member: UDP-glucose--hexose-1-phosphate uridylyltransferase (EC 2.7.7.12). Genes: galT (H9Q77_00220, A0A7G9FVS4)
  alpha-D-galactose 1-phosphate + UDP-alpha-D-glucose = alpha-D-glucose 1-phosphate + UDP-alpha-D-galactose [RHEA:13989]
Member: UDP-glucose 4-epimerase (EC 5.1.3.2). Genes: galE (H9Q77_02285, A0A7G9FWS9)
  UDP-alpha-D-glucose = UDP-alpha-D-galactose [RHEA:22168]
